# ABC transporters - Ignavigranum ruoffiae
KEGG pathway iru02010
Organism: Ignavigranum ruoffiae (Prokaryotes > Bacteria > Bacilli > Ignavigranum)
Projected from a reference pathway through KEGG orthologs, so not all of it need apply to this organism.
Only part of this genome's gene assignments is listed here.
Class: Environmental Information Processing > Membrane transport

The ATP-binding cassette (ABC) transporters form one of the largest known protein families, and are widespread in bacteria, archaea, and eukaryotes. They couple ATP hydrolysis to active transport of a wide variety of substrates such as ions, sugars, lipids, sterols, peptides, proteins, and drugs. The structure of a prokaryotic ABC transporter usually consists of three components; typically two integral membrane proteins each having six transmembrane segments, two peripheral proteins that bind and hydrolyze ATP, and a periplasmic (or lipoprotein) substrate-binding protein. Many of the genes for the three components form operons as in fact observed in many bacterial and archaeal genomes. On the other hand, in a typical eukaryotic ABC transporter, the membrane spanning protein and the ATP-binding protein are fused, forming a multi-domain protein with the membrane-spanning domain (MSD) and the nucleotide-binding domain (NBD).

Interactions and regulation (reference wiring, genes placed by orthology)
Key: -> activation, -| inhibition, => induced expression, =| repressed expression, --- binding, -+- dissociation, ..> indirect effect, -/- lost interaction, ... state change.
Orthophosphate is linked to the complex of pstB + pstA + pstC + M0R79_02520 [pstS] (relation type not given)
L-Glutamine is linked to the complex of M0R79_05775 [glnQ] + M0R79_05770 [glnH] (relation type not given)
Orthophosphoric monoester is linked to the complex of phnC + phnE + M0R79_05780 [phnD]/M0R79_07390 [phnD] (relation type not given)
4-Amino-5-hydroxymethyl-2-methylpyrimidine/N-Formyl-4-amino-5-aminomethyl-2-methylpyrimidine is linked to the complex of M0R79_01775 [thiX] + M0R79_01780 [thiY] (relation type not given)
Spermidine/Putrescine is linked to the complex of M0R79_01670 [potA] + M0R79_01665 [potB] + M0R79_01660 [potC] + M0R79_01655 [potD] (relation type not given)
Fe3+ is linked to the complex of M0R79_02820 [afuC] group (M0R79_02820 [afuC], M0R79_03505 [afuC], M0R79_05075 [afuC], M0R79_07730 [afuC]) + M0R79_02815 [afuB] group (M0R79_02815 [afuB], M0R79_03500 [afuB], M0R79_05010 [afuB], M0R79_05085 [afuB]) + M0R79_02825 [afuA] group (M0R79_02825 [afuA], M0R79_03495 [afuA], M0R79_04995 [afuA], M0R79_05080 [afuA]) (relation type not given)
Maltose/Maltodextrin is linked to ugpC/M0R79_01830 [msmX]/M0R79_05700 [msmX] (relation type not given)
Betaine/Choline/L-Proline is linked to the complex of M0R79_01175 [opuA]/M0R79_07685 [opuA] + M0R79_01160 [opuBD]/M0R79_01170 [opuBD] + M0R79_01165 [opuC]/M0R79_07690 [opuC] (relation type not given)
Galactose oligosaccharide/Cyclomaltodextrin/Maltodextrin is linked to ugpC/M0R79_01830 [msmX]/M0R79_05700 [msmX] (relation type not given)
L-Lysine is linked to the complex of M0R79_00570 [lysY] + M0R79_00575 [lysX1] (relation type not given)
L-Valine/L-Leucine/L-Isoleucine is linked to the complex of M0R79_01925 [livF] + M0R79_01930 [livG] + M0R79_01935 [livM] + M0R79_01940 [livH] + M0R79_01945 [livK] (relation type not given)
Bacitracin is linked to the complex of M0R79_04710 [braD] + M0R79_04715 [braE] (relation type not given)
Melibiose/Raffinose/Isomaltotriose is linked to ugpC/M0R79_01830 [msmX]/M0R79_05700 [msmX] (relation type not given)
Mannitol/D-Sorbitol is linked to ugpC/M0R79_01830 [msmX]/M0R79_05700 [msmX] (relation type not given)
D-Methionine is linked to the complex of M0R79_03815 [metN] + M0R79_03820 [metI] + M0R79_01155 [metQ]/M0R79_03925 [metQ] (relation type not given)
Sucrose/Maltose/alpha,alpha-Trehalose is linked to ugpC/M0R79_01830 [msmX]/M0R79_05700 [msmX] (relation type not given)
Aldotetraouronic acid is linked to the complex of M0R79_04150 [lplC] + M0R79_01820 [lplB] + M0R79_01825 [lplA]/M0R79_04145 [lplA] (relation type not given)
Oligopeptide is linked to the complex of M0R79_04750 [oppF] + M0R79_04745 [oppD] + M0R79_04740 [oppC] + M0R79_04735 [oppB] + M0R79_09120 [oppA] (relation type not given)
Cellobiose is linked to ugpC/M0R79_01830 [msmX]/M0R79_05700 [msmX] (relation type not given)
alpha-1,5-L-Arabinobiose/alpha-1,5-L-Arabinotriose/alpha-1,5-L-Arabinotetraose is linked to ugpC/M0R79_01830 [msmX]/M0R79_05700 [msmX] (relation type not given)
Chitobiose is linked to ugpC/M0R79_01830 [msmX]/M0R79_05700 [msmX] (relation type not given)
D-Glucose/D-Mannose is linked to ugpC/M0R79_01830 [msmX]/M0R79_05700 [msmX] (relation type not given)
Adenosine/Inosine/Uridine is linked to the complex of M0R79_00955 [bmpA] + M0R79_08180 [nupC] + M0R79_08190 [nupA] + M0R79_08185 [nupB] (relation type not given)
Zinc cation is linked to the complex of M0R79_02650 [znuC] + M0R79_02645 [znuB] + M0R79_02655 [znuA] (relation type not given)
Manganese/Zinc cation is linked to the complex of M0R79_07240 [psaB] + M0R79_07235 [psaC] + M0R79_07230 [psaA] (relation type not given)
Biotin is linked to the complex of M0R79_01975 [ecfT] + M0R79_01985 [ecfA1] + M0R79_01980 [ecfA2] (relation type not given)
sn-Glycerol 3-phosphate is linked to the complex of M0R79_04805 [ugpC] + M0R79_04800 [ugpE] + M0R79_04795 [ugpA] + M0R79_04790 [ugpB] (relation type not given)

Genes
M0R79_01930: ABC transporter ATP-binding protein [K01995]
M0R79_01925: ABC transporter ATP-binding protein [K01996]
M0R79_01940: branched-chain amino acid ABC transporter permease [K01997]
M0R79_01935: branched-chain amino acid ABC transporter permease [K01998]
M0R79_01945: ABC transporter substrate-binding protein [K01999]
M0R79_02820: ABC transporter ATP-binding protein [K02010; EC 7.2.2.7]
M0R79_03505: ABC transporter ATP-binding protein [K02010; EC 7.2.2.7]
M0R79_05075: ABC transporter ATP-binding protein [K02010; EC 7.2.2.7]
M0R79_07730: ABC transporter ATP-binding protein [K02010; EC 7.2.2.7]
M0R79_02815: iron ABC transporter permease [K02011]
M0R79_03500: iron ABC transporter permease [K02011]
M0R79_05010: iron ABC transporter permease [K02011]
M0R79_05085: iron ABC transporter permease [K02011]
M0R79_02825: ABC transporter substrate-binding protein [K02012]
M0R79_03495: ABC transporter substrate-binding protein [K02012]
M0R79_04995: extracellular solute-binding protein [K02012]
M0R79_05080: extracellular solute-binding protein [K02012]
pstB (M0R79_02530): phosphate ABC transporter ATP-binding protein PstB [K02036; EC 7.3.2.1]
pstC (M0R79_02540): phosphate ABC transporter permease subunit PstC [K02037]
pstA (M0R79_02535): phosphate ABC transporter permease PstA [K02038]
M0R79_02520: substrate-binding domain-containing protein [K02040]
phnC (M0R79_05785): phosphonate ABC transporter ATP-binding protein [K02041; EC 7.3.2.2]
phnC (M0R79_07395): phosphonate ABC transporter ATP-binding protein [K02041; EC 7.3.2.2]
phnE (M0R79_05790): phosphonate ABC transporter, permease protein PhnE [K02042]
phnE (M0R79_05795): phosphonate ABC transporter, permease protein PhnE [K02042]
phnE (M0R79_07400): phosphonate ABC transporter, permease protein PhnE [K02042]
phnE (M0R79_07405): phosphonate ABC transporter, permease protein PhnE [K02042]
M0R79_05780: phosphate/phosphite/phosphonate ABC transporter substrate-binding protein [K02044]
M0R79_07390: PhnD/SsuA/transferrin family substrate-binding protein [K02044]
M0R79_03815: ATP-binding cassette domain-containing protein [K02071]
M0R79_03820: ABC transporter permease [K02072]
M0R79_01155: MetQ/NlpA family ABC transporter substrate-binding protein [K02073]
M0R79_03925: MetQ/NlpA family ABC transporter substrate-binding protein [K02073]
M0R79_04790: ABC transporter substrate-binding protein [K05813]
M0R79_04795: sugar ABC transporter permease [K05814]
M0R79_04800: carbohydrate ABC transporter permease [K05815]
M0R79_04805: ABC transporter ATP-binding protein [K05816; EC 7.6.2.10]
M0R79_01165: osmoprotectant ABC transporter substrate-binding protein [K05845]
M0R79_07690: ABC transporter permease/substrate-binding protein [K05845]
M0R79_01160: ABC transporter permease [K05846]
M0R79_01170: ABC transporter permease [K05846]
M0R79_01175: betaine/proline/choline family ABC transporter ATP-binding protein [K05847; EC 7.6.2.9]
M0R79_07685: ABC transporter ATP-binding protein [K05847; EC 7.6.2.9]
M0R79_00955: BMP family protein [K07335]
ftsX (M0R79_02555): permease-like cell division protein FtsX [K09811]
ftsE (M0R79_02560): cell division ATP-binding protein FtsE [K09812]
M0R79_02655: zinc ABC transporter substrate-binding protein [K09815]
M0R79_02645: metal ABC transporter permease [K09816]
M0R79_02650: metal ABC transporter ATP-binding protein [K09817; EC 7.2.2.20]
M0R79_05770: ABC transporter substrate-binding protein/permease [K10036]
M0R79_05775: amino acid ABC transporter ATP-binding protein [K10038; EC 7.4.2.1]
M0R79_01830: ABC transporter ATP-binding protein [K10112; EC 7.5.2.-]
ugpC (M0R79_04135): sn-glycerol-3-phosphate ABC transporter ATP-binding protein UgpC [K10112; EC 7.5.2.-]
M0R79_05700: ABC transporter ATP-binding protein [K10112; EC 7.5.2.-]
M0R79_04750: ABC transporter ATP-binding protein [K10823]
M0R79_07240: metal ABC transporter ATP-binding protein [K10830; EC 7.2.2.5]
M0R79_01655: ABC transporter substrate-binding protein [K11069]
M0R79_01660: ABC transporter permease [K11070]
M0R79_01665: ABC transporter permease [K11071]
M0R79_01670: ABC transporter ATP-binding protein [K11072; EC 7.6.2.11]
M0R79_09120: peptide ABC transporter substrate-binding protein [K15580]
M0R79_04735: ABC transporter permease [K15581]
M0R79_04740: ABC transporter permease [K15582]
M0R79_04745: ABC transporter ATP-binding protein [K15583]
M0R79_01780: ABC transporter substrate-binding protein [K15598]
M0R79_01775: ABC transporter permease [K15599]
M0R79_01975: energy-coupling factor transporter transmembrane protein EcfT [K16785]
M0R79_01985: energy-coupling factor ABC transporter ATP-binding protein [K16786; EC 7.-.-.-]
M0R79_01980: energy-coupling factor transporter ATPase [K16787; EC 7.-.-.-]
M0R79_00575: ABC transporter substrate-binding protein/permease [K17073]
M0R79_00570: amino acid ABC transporter ATP-binding protein [K17076]
M0R79_01825: extracellular solute-binding protein [K17318]
M0R79_04145: extracellular solute-binding protein [K17318]
M0R79_01820: ABC transporter permease subunit [K17319]
M0R79_04150: carbohydrate ABC transporter permease [K17320]
M0R79_06930: ABC transporter ATP-binding protein/permease [K18216]
M0R79_06935: ABC transporter ATP-binding protein/permease [K18217]
M0R79_05100: ATP-binding cassette domain-containing protein [K18231]
M0R79_00960: ABC transporter ATP-binding protein/permease [K18887]
M0R79_08330: ABC transporter ATP-binding protein/permease [K18887]
M0R79_00965: ABC transporter ATP-binding protein/permease [K18888]
M0R79_08325: ABC transporter ATP-binding protein/permease [K18888]
M0R79_06095: ABC transporter transmembrane domain-containing protein [K18889]
M0R79_06100: ABC transporter ATP-binding protein/permease [K18890]
M0R79_04710: ABC transporter ATP-binding protein [K19083]
M0R79_04715: ABC transporter permease [K19084]
M0R79_07230: metal ABC transporter substrate-binding protein [K19971]
M0R79_07235: metal ABC transporter permease [K19972]
M0R79_05980: ABC transporter ATP-binding protein [K20459]
M0R79_05990: ABC transporter permease [K20461]
M0R79_08185: ABC transporter permease [K23535]
M0R79_08180: ABC transporter permease [K23536]
M0R79_08190: ABC transporter ATP-binding protein [K23537]
